L-histidine biosynthesis in Afipia massiliensis

Class: Amino-acid biosynthesis. Proteins placed by automatic annotation (unreviewed entries).

Sub-pathway: L-histidine from 5-phospho-alpha-D-ribose 1-diphosphate
Step 1 of 9: ATP phosphoribosyltransferase (EC 2.4.2.17). Genes: hisG (YH63_010075, A0A4U6BQE5)
  1-(5-phospho-beta-D-ribosyl)-ATP + diphosphate = 5-phospho-alpha-D-ribose 1-diphosphate + ATP [RHEA:18473]
Step 2 of 9: phosphoribosyl-ATP diphosphatase (EC 3.6.1.31). Genes: hisE (YH63_004050, A0A4U6BKH7), hisE (YH63_007570, A0A4U6BLS2)
  1-(5-phospho-beta-D-ribosyl)-ATP + H2O = 1-(5-phospho-beta-D-ribosyl)-5'-AMP + diphosphate + H(+) [RHEA:22828]
Step 3 of 9: phosphoribosyl-AMP cyclohydrolase (EC 3.5.4.19); phosphoribosyl-ATP diphosphatase (EC 3.6.1.31). Genes: hisI (YH63_015050, A0A4U6BQA0)
  1-(5-phospho-beta-D-ribosyl)-5'-AMP + H2O = 1-(5-phospho-beta-D-ribosyl)-5-[(5-phospho-beta-D-ribosylamino)methylideneamino]imidazole-4-carboxamide [RHEA:20049]
  1-(5-phospho-beta-D-ribosyl)-ATP + H2O = 1-(5-phospho-beta-D-ribosyl)-5'-AMP + diphosphate + H(+) [RHEA:22828]
Step 4 of 9: 1-(5-phosphoribosyl)-5-[(5-phosphoribosylamino)methylideneamino]imidazole-4-carboxamide isomerase (EC 5.3.1.16). Genes: hisA (YH63_007560, A0A4U6BQJ2)
  1-(5-phospho-beta-D-ribosyl)-5-[(5-phospho-beta-D-ribosylamino)methylideneamino]imidazole-4-carboxamide = 5-[(5-phospho-1-deoxy-D-ribulos-1-ylimino)methylamino]-1-(5-phospho-beta-D-ribosyl)imidazole-4-carboxamide [RHEA:15469]
Step 5 of 9: imidazole glycerol-phosphate synthase (EC 4.3.2.10). Genes: hisF (YH63_007565, A0A4U6BLX3)
  5-[(5-phospho-1-deoxy-D-ribulos-1-ylimino)methylamino]-1-(5-phospho-beta-D-ribosyl)imidazole-4-carboxamide + L-glutamine = D-erythro-1-(imidazol-4-yl)glycerol 3-phosphate + 5-amino-1-(5-phospho-beta-D-ribosyl)imidazole-4-carboxamide + L-glutamate + H(+) [RHEA:24793]
Step 5 of 9: imidazole glycerol-phosphate synthase (EC 4.3.2.10); glutaminase (EC 3.5.1.2). Genes: hisH (YH63_007555, A0A4U6BM14)
  5-[(5-phospho-1-deoxy-D-ribulos-1-ylimino)methylamino]-1-(5-phospho-beta-D-ribosyl)imidazole-4-carboxamide + L-glutamine = D-erythro-1-(imidazol-4-yl)glycerol 3-phosphate + 5-amino-1-(5-phospho-beta-D-ribosyl)imidazole-4-carboxamide + L-glutamate + H(+) [RHEA:24793]
  L-glutamine + H2O = L-glutamate + NH4(+) [RHEA:15889]
Step 6 of 9: imidazoleglycerol-phosphate dehydratase (EC 4.2.1.19). Genes: hisB (YH63_007545, A0A4U6BP89)
  D-erythro-1-(imidazol-4-yl)glycerol 3-phosphate = 3-(imidazol-4-yl)-2-oxopropyl phosphate + H2O [RHEA:11040]
Step 7 of 9: histidinol-phosphate transaminase (EC 2.6.1.9). Genes: hisC (YH63_003750, A0A4U6BL97)
  L-histidinol phosphate + 2-oxoglutarate = 3-(imidazol-4-yl)-2-oxopropyl phosphate + L-glutamate [RHEA:23744]
Step 9 of 9: histidinol dehydrogenase (EC 1.1.1.23). Genes: hisD (YH63_005375, A0A4U6BTJ5)
  L-histidinol + 2 NAD(+) + H2O = L-histidine + 2 NADH + 3 H(+) [RHEA:20641]
